Organism: Vaccinium macrocarpon
Source: MapMan bin assignment (PLAZA 5.0)

Genes assigned to this bin (2):
- vmacro12346
- vmacro15932

MapMan bin: Chromatin organisation > nucleosome remodeling > ISWI chromatin remodeling complexes > ISWI-CRA complex > component RINGLET/RLT
Identifier: 12.4.2.3.1
Parent bin: Chromatin organisation > nucleosome remodeling > ISWI chromatin remodeling complexes > ISWI-CRA complex
